alpha-Linolenic acid metabolism - Brassica rapa (field mustard)
KEGG pathway brp00592
Organism: Brassica rapa (field mustard) (Eukaryotes > Plants > Eudicots > Mustard family)
Genes are placed on KEGG's reference pathway by orthology. The organism may not use every step.
Class: Metabolism > Lipid metabolism

Jasmonic acid biosynthesis (module M00113, complete in this genome):
1) (9Z,12Z,15Z)-Octadecatrienoic acid => 13(S)-HPOT. (9Z,12Z,15Z)-Octadecatrienoic acid + Oxygen <=> 13(S)-HPOT (R07869, EC 1.13.11.12). Catalysed by lipoxygenase: 103830993, 103830995, 103830997, 103831021, 103830390, 103835956, 103842751, 103852787, 103852410, 103852169, 103830994.
2) 13(S)-HPOT => (9Z,15Z)-(13S)-12,13-Epoxyoctadeca-9,11,15-trienoic acid. 13(S)-HPOT <=> (9Z,15Z)-(13S)-12,13-Epoxyoctadeca-9,11,15-trienoic acid + H2O (R07863, EC 4.2.1.92). Catalysed by hydroperoxide dehydratase: 103848557.
3) (9Z,15Z)-(13S)-12,13-Epoxyoctadeca-9,11,15-trienoic acid <=> (9S,13S,15Z)-12-Oxophyto-10,15-dienoate (R03402, EC 5.3.99.6). Catalysed by allene oxide cyclase: 103875352, 103875422, 103836113, 103839361, 103839364.
4) (9S,13S,15Z)-12-Oxophyto-10,15-dienoate => (9S,13S,15Z)-12-Oxo-10,11-dihydrophyto-15-enoate. (9S,13S,15Z)-12-Oxo-10,11-dihydrophyto-15-enoate + NADP+ <=> (9S,13S,15Z)-12-Oxophyto-10,15-dienoate + NADPH + H+ (R03401, EC 1.3.1.42). Catalysed by 12-oxophytodienoic acid reductase: 103846291, 103836339, 103842724, 103853040, 103860353.
5) (9S,13S,15Z)-12-Oxo-10,11-dihydrophyto-15-enoate => OPC8-CoA. ATP + (9S,13S,15Z)-12-Oxo-10,11-dihydrophyto-15-enoate + CoA <=> AMP + Diphosphate + OPC8-CoA (R07887, EC 6.2.1.-). Catalysed by OPC-8:0 CoA ligase 1: 103829425, 103829426, 103835791, 103835792, 103835794, 103835795, 103872839, 103872841.
6) OPC8-CoA => trans-2-Enoyl-OPC8-CoA. OPC8-CoA + FAD <=> trans-2-Enoyl-OPC8-CoA + FADH2 (R07888, EC 1.3.3.6). Catalysed by acyl-CoA oxidase: 103869185, 103844046, 103844048, 103837563, 103841125, 103873937, 103844049, 103857580, 117133757, 103847601.
7) trans-2-Enoyl-OPC8-CoA => 3-Oxo-OPC8-CoA. 3-Hydroxy-OPC8-CoA <=> trans-2-Enoyl-OPC8-CoA + H2O (R07889, EC 4.2.1.17). Catalysed by enoyl-CoA hydratase/3-hydroxyacyl-CoA dehydrogenase: 103853925, 103849627, 103870717, 103834740, 103859186, 103861864. Alternatively: 3-Hydroxy-OPC8-CoA + NAD+ <=> 3-Oxo-OPC8-CoA + NADH + H+ (R07890, EC 1.1.1.211, 1.1.1.35). Catalysed by enoyl-CoA hydratase/3-hydroxyacyl-CoA dehydrogenase: 103853925, 103849627, 103870717, 103834740, 103859186, 103861864.
8) 3-Oxo-OPC8-CoA => OPC6-CoA. OPC6-CoA + Acetyl-CoA <=> CoA + 3-Oxo-OPC8-CoA (R07891, EC 2.3.1.16). Catalysed by acetyl-CoA acyltransferase 1: 103867566, 103836556, 103854565, 103857473, 103865244.
9) OPC6-CoA => trans-2-Enoyl-OPC6-CoA. OPC6-CoA + FAD <=> trans-2-Enoyl-OPC6-CoA + FADH2 (R07892, EC 1.3.3.6). Catalysed by acyl-CoA oxidase: 103869185, 103844046, 103844048, 103837563, 103841125, 103873937, 103844049, 103857580, 117133757, 103847601.
10) trans-2-Enoyl-OPC6-CoA => 3-Oxo-OPC6-CoA. 3-Hydroxy-OPC6-CoA <=> trans-2-Enoyl-OPC6-CoA + H2O (R07893, EC 4.2.1.17). Catalysed by enoyl-CoA hydratase/3-hydroxyacyl-CoA dehydrogenase: 103853925, 103849627, 103870717, 103834740, 103859186, 103861864. Alternatively: 3-Hydroxy-OPC6-CoA + NAD+ <=> 3-Oxo-OPC6-CoA + NADH + H+ (R07894, EC 1.1.1.211, 1.1.1.35). Catalysed by enoyl-CoA hydratase/3-hydroxyacyl-CoA dehydrogenase: 103853925, 103849627, 103870717, 103834740, 103859186, 103861864.
11) 3-Oxo-OPC6-CoA => OPC4-CoA. OPC4-CoA + Acetyl-CoA <=> CoA + 3-Oxo-OPC6-CoA (R07895, EC 2.3.1.16). Catalysed by acetyl-CoA acyltransferase 1: 103867566, 103836556, 103854565, 103857473, 103865244.
12) OPC4-CoA => trans-2-Enoyl-OPC4-CoA. OPC4-CoA + FAD <=> trans-2-Enoyl-OPC4-CoA + FADH2 (R07896, EC 1.3.3.6). Catalysed by acyl-CoA oxidase: 103869185, 103844046, 103844048, 103837563, 103841125, 103873937, 103844049, 103857580, 117133757, 103847601.
13) trans-2-Enoyl-OPC4-CoA => 3-Oxo-OPC4-CoA. 3-Hydroxy-OPC4-CoA <=> trans-2-Enoyl-OPC4-CoA + H2O (R07897, EC 4.2.1.17). Catalysed by enoyl-CoA hydratase/3-hydroxyacyl-CoA dehydrogenase: 103853925, 103849627, 103870717, 103834740, 103859186, 103861864. Alternatively: 3-Hydroxy-OPC4-CoA + NAD+ <=> 3-Oxo-OPC4-CoA + NADH + H+ (R07898, EC 1.1.1.211, 1.1.1.35). Catalysed by enoyl-CoA hydratase/3-hydroxyacyl-CoA dehydrogenase: 103853925, 103849627, 103870717, 103834740, 103859186, 103861864.
14) 3-Oxo-OPC4-CoA => (+)-7-Isojasmonic acid CoA. (+)-7-Isojasmonic acid CoA + Acetyl-CoA <=> CoA + 3-Oxo-OPC4-CoA (R07899, EC 2.3.1.16). Catalysed by acetyl-CoA acyltransferase 1: 103867566, 103836556, 103854565, 103857473, 103865244.
15) (+)-7-Isojasmonic acid CoA => (+)-7-Isojasmonic acid. Reaction R07902. No gene is listed for this step.

Further reactions:
(9Z,12Z,15Z)-Octadecatrienoic acid => 9(S)-HPOT. (9Z,12Z,15Z)-Octadecatrienoic acid + Oxygen <=> 9(S)-HPOT (R07864, EC 1.13.11.12). Catalysed by lipoxygenase: 103830993, 103830995, 103830997, 103831021, 103830390, 103835956, 103842751, 103852787, 103852410, 103852169, 103830994.
9(S)-HPOT => 9,10-EOT. 9(S)-HPOT <=> 9,10-EOT + H2O (R07865, EC 4.2.1.92). Catalysed by hydroperoxide dehydratase: 103848557.
9(S)-HPOT => 3,6-Nonadienal + 9-Oxononanoic acid. 9(S)-HPOT <=> 9-Oxononanoic acid + 3,6-Nonadienal (R07868). Catalysed by hydroperoxide lyase: 103860780.
(9Z,12Z,15Z)-Octadecatrienoic acid => 2(R)-HPOT. (9Z,12Z,15Z)-Octadecatrienoic acid + Oxygen <=> 2(R)-HPOT (R12775, EC 1.13.11.92). Catalysed by fatty acid alpha-dioxygenase: 103831843, 103852857, 103870978, 103830737.
13(S)-HPOT => 3-Hexenal + 12-Oxo-9(Z)-dodecenoic acid. 13(S)-HPOT <=> 12-Oxo-9(Z)-dodecenoic acid + 3-Hexenal (R07870). Catalysed by hydroperoxide lyase: 103860780.
3-Hexenal => 3-Hexenol. 3-Hexenal + NADH + H+ <=> 3-Hexenol + NAD+ (R10783, EC 1.1.1.1). Catalysed by alcohol dehydrogenase class-P: 103832166, 103830574.
3-Hexenol => (3Z)-Hex-3-en-1-yl acetate. Acetyl-CoA + 3-Hexenol <=> (3Z)-Hex-3-en-1-yl acetate + CoA (R09631, EC 2.3.1.195). Catalysed by (Z)-3-hexen-1-ol acetyltransferase: 103855162, 103855163.
9-Hydroxy-12-oxo-10(E),15(Z)-octadecadienoic acid => 9-Hydroxy-12-oxo-15(Z)-octadecenoic acid. 9-Hydroxy-12-oxo-10(E),15(Z)-octadecadienoic acid + NADPH + H+ <=> 9-Hydroxy-12-oxo-15(Z)-octadecenoic acid + NADP+ (R12141, EC 1.3.1.-). Catalysed by chloroplastic oxoene reductase: 103859168.
(-)-Jasmonic acid => Methyl jasmonate. S-Adenosyl-L-methionine + (-)-Jasmonic acid <=> S-Adenosyl-L-homocysteine + Methyl jasmonate (R05759, EC 2.1.1.141). Catalysed by jasmonate O-methyltransferase: LOC103872765 (103872765), LOC103835835 (103835835), LOC103829478 (103829478).
Phosphatidylcholine => (9Z,12Z,15Z)-Octadecatrienoic acid. Phosphatidylcholine + H2O <=> 1-Acyl-sn-glycero-3-phosphocholine + (9Z,12Z,15Z)-Octadecatrienoic acid (R07859, EC 3.1.1.4). Catalysed by secretory phospholipase A2: LOC103868431 (103868431); TAG lipase / steryl ester hydrolase / phospholipase A2 / LPA acyltransferase: 103847336, 103850528, 103830087, 103855549.
Phosphatidylcholine => (9Z,12Z,15Z)-Octadecatrienoic acid. Phosphatidylcholine + H2O <=> 2-Acyl-sn-glycero-3-phosphocholine + (9Z,12Z,15Z)-Octadecatrienoic acid (R07860, EC 3.1.1.32). Catalysed by phospholipase A1: LOC103866837 (103866837); phospholipase A1: LOC103855151 (103855151), LOC103857769 (103857769), LOC103861062 (103861062).

Modules complete in this genome:
Jasmonic acid biosynthesis (M00113)
